Protoporphyrin-IX biosynthesis in Silicimonas algicola

Class: Porphyrin-containing compound metabolism. Proteins placed by automatic annotation (unreviewed entries).

Sub-pathway: 5-aminolevulinate from glycine
Step 1 of 1: 5-aminolevulinate synthase (EC 2.3.1.37). Genes: C8D95_10320 (A0A316G755)
  succinyl-CoA + glycine + H(+) = 5-aminolevulinate + CO2 + CoA [RHEA:12921]

Sub-pathway: coproporphyrinogen-III from 5-aminolevulinate
Step 1 of 4: porphobilinogen synthase (EC 4.2.1.24). Genes: C8D95_102591 (A0A316GAK2)
  2 5-aminolevulinate = porphobilinogen + 2 H2O + H(+) [RHEA:24064]
Step 2 of 4: hydroxymethylbilane synthase (EC 2.5.1.61). Genes: hemC (C8D95_112137, A0A316G010)
  4 porphobilinogen + H2O = hydroxymethylbilane + 4 NH4(+) [RHEA:13185]
Step 4 of 4: uroporphyrinogen decarboxylase (EC 4.1.1.37). Genes: hemE (C8D95_112136, A0A316GHA6)
  uroporphyrinogen III + 4 H(+) = coproporphyrinogen III + 4 CO2 [RHEA:19865]

Sub-pathway: protoporphyrinogen-IX from coproporphyrinogen-III (AdoMet route)
Step 1 of 1: coproporphyrinogen dehydrogenase (EC 1.3.98.3). Genes: C8D95_10657 (A0A316G502), C8D95_10815 (A0A316G5S8)
  coproporphyrinogen III + 2 S-adenosyl-L-methionine = protoporphyrinogen IX + 2 5'-deoxyadenosine + 2 L-methionine + 2 CO2 [RHEA:15425]

Sub-pathway: protoporphyrin-IX from protoporphyrinogen-IX
Step 1 of 1. Genes: C8D95_104190 (A0A316G6T6)
  protoporphyrinogen IX + 3 A = protoporphyrin IX + 3 AH2 [RHEA:62000]
